Acetyl-CoA biosynthesis in Polymorphum gilvum SL003B-26A1

Class: Metabolic intermediate biosynthesis. Proteins placed by automatic annotation (unreviewed entries).

Sub-pathway: acetyl-CoA from acetate
Step 1 of 2: acetate kinase (EC 2.7.2.1). Genes: tdcD (SL003B_3671, F2J2R8), ackA (SL003B_0618, F2J4V9)
  acetate + ATP = acetyl phosphate + ADP [RHEA:11352]
